Pathway: Riboflavin metabolism - Neurospora tetrasperma
KEGG pathway nte00740
Organism: Neurospora tetrasperma (Eukaryotes > Fungi > Ascomycetes > Sordariomycetes)
The steps and any description are KEGG's general ones. This genome's genes are matched to them by orthology.
Class: Metabolism > Metabolism of cofactors and vitamins

Riboflavin biosynthesis, fungi, GTP => riboflavin/FMN/FAD (module M00911, partly present):
1. GTP => 2,5-Diamino-6-(5-phospho-D-ribosylamino)pyrimidin-4(3H)-one. GTP + 4 H2O <=> Formate + 2,5-Diamino-6-(5-phospho-D-ribosylamino)pyrimidin-4(3H)-one + 2 Orthophosphate (R00425, EC 3.5.4.25). Catalysed by GTP cyclohydrolase II: NEUTE1DRAFT_74839 (NEUTE1DRAFT74839).
2. 2,5-Diamino-6-(5-phospho-D-ribosylamino)pyrimidin-4(3H)-one => 2,5-Diamino-6-(5-phospho-D-ribitylamino)pyrimidin-4(3H)-one. 2,5-Diamino-6-(5-phospho-D-ribosylamino)pyrimidin-4(3H)-one + NADH + H+ <=> 2,5-Diamino-6-(5-phospho-D-ribitylamino)pyrimidin-4(3H)-one + NAD+ (R09375, EC 1.1.1.302). Catalysed by 2,5-diamino-6-(ribosylamino)-4(3H)-pyrimidinone 5'-phosphate reductase: NEUTE1DRAFT_60176 (NEUTE1DRAFT60176). Alternatively: 2,5-Diamino-6-(5-phospho-D-ribosylamino)pyrimidin-4(3H)-one + NADPH + H+ <=> 2,5-Diamino-6-(5-phospho-D-ribitylamino)pyrimidin-4(3H)-one + NADP+ (R09376, EC 1.1.1.302). Catalysed by 2,5-diamino-6-(ribosylamino)-4(3H)-pyrimidinone 5'-phosphate reductase: NEUTE1DRAFT_60176.
3. 2,5-Diamino-6-(5-phospho-D-ribitylamino)pyrimidin-4(3H)-one => 5-Amino-6-(5'-phospho-D-ribitylamino)uracil. Reaction R09377. No gene is listed for this step.
4. 5-Amino-6-(5'-phospho-D-ribitylamino)uracil => 5-Amino-6-(1-D-ribitylamino)uracil. Reaction R07280. No gene is listed for this step.
5. New starting compound: D-Ribulose 5-phosphate => L-3,4-Dihydroxybutan-2-one 4-phosphate. D-Ribulose 5-phosphate <=> L-3,4-Dihydroxybutan-2-one 4-phosphate + Formate (R07281, EC 4.1.99.12). Catalysed by 3,4-dihydroxy 2-butanone 4-phosphate synthase: NEUTE1DRAFT_69559 (NEUTE1DRAFT69559).
6. 5-Amino-6-(1-D-ribitylamino)uracil + L-3,4-Dihydroxybutan-2-one 4-phosphate => 6,7-Dimethyl-8-(D-ribityl)lumazine. 5-Amino-6-(1-D-ribitylamino)uracil + L-3,4-Dihydroxybutan-2-one 4-phosphate <=> 6,7-Dimethyl-8-(D-ribityl)lumazine + 2 H2O + Orthophosphate (R04457, EC 2.5.1.78). Catalysed by 6,7-dimethyl-8-ribityllumazine synthase: NEUTE1DRAFT_118973 (NEUTE1DRAFT118973).
7. 6,7-Dimethyl-8-(D-ribityl)lumazine => Riboflavin. 2 6,7-Dimethyl-8-(D-ribityl)lumazine <=> Riboflavin + 5-Amino-6-(1-D-ribitylamino)uracil (R00066, EC 2.5.1.9). Catalysed by riboflavin synthase: NEUTE1DRAFT_88924 (NEUTE1DRAFT88924).
8. Riboflavin => FMN. ATP + Riboflavin <=> ADP + FMN (R00549, EC 2.7.1.26). Catalysed by riboflavin kinase: NEUTE1DRAFT_124760 (NEUTE1DRAFT124760).
9. FMN => FAD. ATP + FMN <=> Diphosphate + FAD (R00161, EC 2.7.7.2). Catalysed by FAD synthetase: NEUTE1DRAFT_93370 (NEUTE1DRAFT93370).

Further reactions:
* FMN => Riboflavin. FMN + H2O <=> Riboflavin + Orthophosphate (R00548, EC 3.1.3.2). Catalysed by acid phosphatase: NEUTE1DRAFT_62466 (NEUTE1DRAFT62466); low molecular weight phosphotyrosine protein phosphatase: NEUTE1DRAFT_56251 (NEUTE1DRAFT56251).
* Dimethylallyl diphosphate => Dimethylallyl phosphate. Dimethylallyl diphosphate + H2O <=> Dimethylallyl phosphate + Orthophosphate (R12896, EC 3.6.1.-). Catalysed by ADP-ribose diphosphatase: NEUTE1DRAFT_146762 (NEUTE1DRAFT146762), NEUTE1DRAFT_92869 (NEUTE1DRAFT92869).
